Bacillus sp. SA116

Carbohydrate-active enzymes of this genome, by CAZy family (locus or protein name [GenBank protein]).
Taxonomy ID: 2937855
Lineage: cellular organisms; Bacteria; Bacillati; Bacillota; Bacilli; Caryophanales; Bacillaceae; Bacillus; unclassified Bacillus (in: firmicutes)
Glycoside Hydrolases (GH) in 57 proteins; GlycosylTransferases (GT) in 49 proteins; Polysaccharide Lyases (PL) in 6 proteins; Carbohydrate Esterases (CE) in 11 proteins; Carbohydrate-Binding Modules (CBM) in 27 proteins

GH1
  M1D45_03250 (GmuD) [YCQ03071.1]
  M1D45_01970 (BglC) [YCQ04394.1]
  M1D45_21005 (BglA) [YCQ02424.1]
  M1D45_20580 (BglH) [YCQ02345.1]
GH3
  M1D45_01060 (NagZ) [YCQ02680.1]
GH4
  M1D45_04445 (GlvA) [YCQ03285.1]
  M1D45_03935 (LplD) [YCQ03190.1]
  M1D45_15790 (MelA) [YCQ01466.1]
  M1D45_20255 (LicH) [YCQ02285.1]
GH5+CBM3
  M1D45_10155 (EglS) [YCQ04338.1]
GH11
  M1D45_10560 (XynA) [YCQ00503.1]
GH13
  M1D45_01670 [YCQ02792.1]
  M1D45_18095 (MalL) [YCQ01878.1]
  M1D45_16425 [YCQ01561.1]
  M1D45_04265 (TreC) [YCQ03251.1]
GH13+CBM26
  M1D45_01770 (AmyE) [YCQ02810.1]
GH16
  M1D45_20500 (BglS) [YCQ02331.1]
GH18
  M1D45_07795 [YCQ03890.1]
  M1D45_17825 [YCQ01826.1]
GH23
  M1D45_06255 (CwlQ) [YCQ04434.1]
  M1D45_10785 [YCQ00537.1]
GH25+CBM50+CBM50
  M1D45_21810 [YCQ04565.1]
GH26
  M1D45_03270 (GmuG) [YCQ03075.1]
GH30
  M1D45_10165 (XynC) [YCQ04340.1]
GH32
  M1D45_18040 (LevB) [YCQ01868.1]
  M1D45_19970 (SacA) [YCQ02231.1]
GH32+CBM66
  M1D45_14090 (SacC) [YCQ04492.1]
GH42
  M1D45_17880 (GanA) [YCQ01837.1]
  M1D45_03910 (YesZ) [YCQ03186.1]
GH43
  M1D45_20635 (AbnB) [YCQ02354.1]
  M1D45_15050 (AbnA) [YCQ01325.1]
GH43+CBM6
  M1D45_10170 (XynD) [YCQ04341.1]
GH43+CBM91
  M1D45_09845 (XynB) [YCQ04281.1]
GH46
  M1D45_14010 (CsN) [YCQ01136.1]
GH51
  M1D45_14890 (AbfB) [YCQ01295.1]
  M1D45_15005 (AbfA) [YCQ01316.1]
GH53
  M1D45_17875 (GanB) [YCQ01836.1]
GH65
  M1D45_18100 (MdxK) [YCQ04528.1]
GH68
  M1D45_18035 (SacB) [YCQ01867.1]
GH73
  M1D45_18755 (LytD) [YCQ02003.1]
  M1D45_16325 (LytG) [YCQ01543.1]
GH105
  M1D45_15705 (RmgQ) [YCQ04506.1]
  M1D45_03870 (YesR) [YCQ03178.1]
GH126
  M1D45_02440 [YCQ02931.1]
GH171
  M1D45_01055 [YCQ02679.1]
GHnc
  M1D45_02120 [YCQ02871.1]
  M1D45_07205 [YCQ03782.1]
  M1D45_04460 [YCQ03288.1]
  M1D45_13480 [YCQ01044.1]
  M1D45_14275 (MltG) [YCQ01184.1]
  M1D45_21855 [YCQ04574.1]
  M1D45_01340 [YCQ02729.1]
GT1
  M1D45_10940 [YCQ00567.1]
  M1D45_06945 [YCQ03732.1]
  M1D45_03190 [YCQ03061.1]
GT2
  M1D45_17950 [YCQ01850.1]
  M1D45_09780 [YCQ04269.1]
  M1D45_19905 (SpsA) [YCQ02218.1]
  M1D45_18600 [YCQ01974.1]
  M1D45_02455 [YCQ02933.1]
  M1D45_07580 [YCQ03849.1]
  M1D45_04025 [YCQ03207.1]
  M1D45_09785 [YCQ04270.1]
  M1D45_18635 (TarQ) [YCQ01980.1]
  M1D45_07325 [YCQ03803.1]
  M1D45_17975 (EpsE) [YCQ01855.1]
  M1D45_18710 [YCQ01995.1]
  M1D45_17960 [YCQ01852.1]
  M1D45_11140 (CgeD) [YCQ00606.1]
  M1D45_19940 [YCQ02225.1]
  M1D45_18705 [YCQ01994.1]
  M1D45_04625 [YCQ03321.1]
  M1D45_18665 [YCQ01986.1]
GT4
  M1D45_18595 [YCQ04531.1]
  M1D45_12860 [YCQ00928.1]
  M1D45_17970 [YCQ01854.1]
  M1D45_16100 (CotsA) [YCQ01524.1]
  M1D45_18670 [YCQ01987.1]
  M1D45_18675 (fragment) [YCQ01988.1]
  M1D45_17980 [YCQ01856.1]
  M1D45_18620 [YCQ01978.1]
  M1D45_11590 (BshA) [YCQ00690.1]
  M1D45_16085 [YCQ01521.1]
GT5
  M1D45_16120 (GlgA) [YCQ01528.1]
GT8
  M1D45_20165 [YCQ02267.1]
GT26
  M1D45_18725 [YCQ01997.1]
GT28
  M1D45_08530 (MurG) [YCQ04033.1]
  M1D45_07560 [YCQ03845.1]
  M1D45_11290 [YCQ00635.1]
GT35
  M1D45_16115 (GlgP) [YCQ01527.1]
GT51
  M1D45_11520 [YCQ00677.1]
  M1D45_16540 [YCQ01583.1]
  M1D45_19700 [YCQ02180.1]
  M1D45_05495 [YCQ03463.1]
GT119
  M1D45_20010 (RodA) [YCQ02239.1]
  M1D45_08340 (FtsW) [YCQ03996.1]
  M1D45_08525 (SpovE) [YCQ04032.1]
GT122
  M1D45_17965 (EpsG) [YCQ01853.1]
GTnc
  M1D45_04030 [YCQ03208.1]
  M1D45_19875 [YCQ02212.1]
  M1D45_04020 [YCQ03206.1]
PL1
  M1D45_04145 [YCQ03229.1]
  M1D45_10455 [YCQ00484.1]
PL3
  M1D45_18295 (PelC) [YCQ01915.1]
PL9
  M1D45_19120 [YCQ02072.1]
PL11
  M1D45_03895 (RhgW) [YCQ03183.1]
  M1D45_03900 (RhgX) [YCQ03184.1]
CE4
  M1D45_05255 [YCQ03421.1]
  M1D45_06885 (PdaC) [YCQ03720.1]
  M1D45_00935 (PdaB) [YCQ02671.1]
  M1D45_04345 (PdaA) [YCQ03267.1]
  M1D45_09275 [YCQ04179.1]
CE7
  M1D45_01840 (CaH) [YCQ02823.1]
CE9
  M1D45_18325 (NagA) [YCQ01921.1]
CE12
  M1D45_03880 (RhgT) [YCQ03180.1]
  M1D45_03905 [YCQ03185.1]
  M1D45_20525 [YCQ02336.1]
CE14
  M1D45_11595 (Bshb1) [YCQ00691.1]
CBM34+GH13
  M1D45_18125 (MdxD) [YCQ01882.1]
CBM48+GH13
  M1D45_16135 (GlgB) [YCQ01531.1]
CBM50
  M1D45_14540 (SafA) [YCQ01229.1]
  M1D45_13475 [YCQ01043.1]
  M1D45_07070 [YCQ03757.1]
  M1D45_07935 [YCQ04449.1]
  M1D45_14685 (SpoviD) [YCQ01257.1]
  M1D45_07275 [YCQ03794.1]
  M1D45_07785 (YkvP) [YCQ03888.1]
  M1D45_07210 [YCQ03783.1]
  M1D45_07790 [YCQ03889.1]
  M1D45_11870 [YCQ00744.1]
CBM50+CBM50
  M1D45_10825 [YCQ00545.1]
CBM50+CBM50+CBM50
  M1D45_05140 (LytE) [YCQ03399.1]
CBM50+CBM50+CBM50+CBM50
  M1D45_10935 (CwlS) [YCQ00566.1]
CBM50+CBM50+CBM50+CBM50+CBM50
  M1D45_05115 (LytF) [YCQ03394.1]
CBM50+CBM50+GH18
  M1D45_00110 [YCQ02532.1]
  M1D45_03185 [YCQ03060.1]
CBM63
  M1D45_10445 (ExlX) [YCQ00482.1]
CBM68+CBM48+GH13
  M1D45_15615 (PulA) [YCQ01435.1]